# RNA processing > organelle machinery > RNA modification > C-to-U RNA editing > PPR-type RNA editing factor activities > RNA editing factor (OTP90)

Organism: Beta vulgaris
Source: MapMan bin assignment (PLAZA 5.0)

Genes assigned to this bin (1):
- EL10Ac1g00553

Identifier: 16.11.3.3.4.57
Parent bin: RNA processing > organelle machinery > RNA modification > C-to-U RNA editing > PPR-type RNA editing factor activities
